Osmoregulated periplasmic glucan (OPG) biosynthesis in Jannaschia helgolandensis

Class: Glycan metabolism. Proteins placed by automatic annotation (unreviewed entries).

Other members. Genes: SAMN04488526_2737 (A0A1H7QE65)
